Proline biosynthesis in Baekduia soli BR7-21

Genome GCF_007970665.1 (Actinomycetota); 4 of 4 orthologous groups present.

- ProB, Glutamate 5-kinase (COG0263; EC 2.7.2.11): FSW04_RS20245 (WP_146922042.1, 365 aa)
  L-glutamate + ATP = L-glutamyl 5-phosphate + ADP
- ProA, Gamma-glutamyl phosphate reductase (COG0014; EC 1.2.1.41): FSW04_RS20240 (WP_146922041.1, 414 aa)
  L-glutamate 5-semialdehyde + phosphate + NADP(+) = L-glutamyl 5-phosphate + NADPH + H(+)
- ProC, Pyrroline-5-carboxylate reductase (COG0345; EC 1.5.1.2): FSW04_RS17110 (WP_146921440.1, 250 aa)
  (1) L-proline + NAD(+) = (S)-1-pyrroline-5-carboxylate + NADH + 2 H(+). (2) L-proline + NADP(+) = (S)-1-pyrroline-5-carboxylate + NADPH + 2 H(+)
- OCDMu, Ornithine cyclodeaminase (COG2423; EC 4.3.1.12): FSW04_RS01010 (WP_146915336.1, 315 aa), FSW04_RS06375 (WP_146917493.1, 315 aa)
  L-ornithine = L-proline + NH4(+)
